# Monobactam biosynthesis - Actinomadura sp. WMMB 499
KEGG pathway actw00261
Organism: Actinomadura sp. WMMB 499 (Prokaryotes > Bacteria > Actinomycetota > Actinomadura)
Derived from the reference map by orthology, which does not show that the pathway is active here.
Class: Metabolism > Biosynthesis of other secondary metabolites

Reactions:
- L-4-Hydroxyphenylglycine + L-Arginine + L-Serine => Nocardicin G. 5 ATP + 3 L-4-Hydroxyphenylglycine + L-Arginine + L-Serine + H2O <=> 5 AMP + 5 Diphosphate + Nocardicin G + L-4-Hydroxyphenylglycyl-L-arginine (R10880). Catalysed by MbtH protein: F7P10_04515, F7P10_10100, F7P10_33420.
- L-Aspartate => 4-Phospho-L-aspartate. ATP + L-Aspartate <=> ADP + 4-Phospho-L-aspartate (R00480, EC 2.7.2.4). Catalysed by aspartate kinase: F7P10_20885.
- Sulfate => Adenylyl sulfate. ATP + Sulfate <=> Diphosphate + Adenylyl sulfate (R00529, EC 2.7.7.4). Catalysed by sulfate adenylyltransferase subunit 1: F7P10_29900; sulfate adenylyltransferase: cysC (F7P10_29980).
- Pyruvate + L-Aspartate 4-semialdehyde => (2S,4S)-4-Hydroxy-2,3,4,5-tetrahydrodipicolinate. L-Aspartate 4-semialdehyde + Pyruvate <=> (2S,4S)-4-Hydroxy-2,3,4,5-tetrahydrodipicolinate + H2O (R10147, EC 4.3.3.7). Catalysed by 4-hydroxy-tetrahydrodipicolinate synthase: dapA (F7P10_09365), F7P10_18345, dapA (F7P10_35035).
- (2S,4S)-4-Hydroxy-2,3,4,5-tetrahydrodipicolinate => 2,3,4,5-Tetrahydrodipicolinate. 2,3,4,5-Tetrahydrodipicolinate + NAD+ + H2O <=> (2S,4S)-4-Hydroxy-2,3,4,5-tetrahydrodipicolinate + NADH + H+ (R04198, EC 1.17.1.8). Catalysed by 4-hydroxy-tetrahydrodipicolinate reductase: F7P10_34960.
- (2S,4S)-4-Hydroxy-2,3,4,5-tetrahydrodipicolinate => 2,3,4,5-Tetrahydrodipicolinate. 2,3,4,5-Tetrahydrodipicolinate + NADP+ + H2O <=> (2S,4S)-4-Hydroxy-2,3,4,5-tetrahydrodipicolinate + NADPH + H+ (R04199, EC 1.17.1.8). Catalysed by 4-hydroxy-tetrahydrodipicolinate reductase: F7P10_34960.
- L-Tyrosine + 4-Hydroxyphenylglyoxylate => L-4-Hydroxyphenylglycine + 3-(4-Hydroxyphenyl)pyruvate. 4-Hydroxyphenylglyoxylate + L-Tyrosine <=> L-4-Hydroxyphenylglycine + 3-(4-Hydroxyphenyl)pyruvate (R06626, EC 2.6.1.103). Catalysed by (S)-3,5-dihydroxyphenylglycine transaminase: F7P10_10130.

Other genes on the map:
- F7P10_15985: aspartate-semialdehyde dehydrogenase [K00133; EC 1.2.1.11]
- F7P10_21190: aspartate-semialdehyde dehydrogenase [K00133; EC 1.2.1.11]
